Ergothioneine biosynthesis in Mycobacterium adipatum

Class: Amino-acid biosynthesis. Proteins placed by automatic annotation (unreviewed entries).

Member: glutamate--cysteine ligase (EC 6.3.2.2). Genes: egtA (A7U43_05420, A0A172UIC4)
  L-cysteine + L-glutamate + ATP = gamma-L-glutamyl-L-cysteine + ADP + phosphate + H(+) [RHEA:13285]
Member: L-histidine N(alpha)-methyltransferase (EC 2.1.1.44). Genes: egtD (A7U43_05435, A0A172UIH9)
  L-histidine + 3 S-adenosyl-L-methionine = hercynine + 3 S-adenosyl-L-homocysteine + 3 H(+) [RHEA:38471]
Member: gamma-glutamyl hercynylcysteine S-oxide synthase (EC 1.14.99.50). Genes: egtB (A7U43_05425, A0A172UI33)
  gamma-L-glutamyl-L-cysteine + hercynine + O2 = gamma-L-glutamyl-hercynylcysteine S-oxide + H2O [RHEA:42672]
Member: gamma-glutamyl hercynylcysteine S-oxide hydrolase (EC 3.5.1.118). Genes: egtC (A7U43_05430, A0A172UU33)
  gamma-L-glutamyl-hercynylcysteine S-oxide + H2O = S-(hercyn-2-yl)-L-cysteine S-oxide + L-glutamate [RHEA:42684]
Member: hercynylcysteine S-oxide lyase (EC 4.4.1.36). Genes: egtE (A7U43_05440, A0A172UI66)
  S-(hercyn-2-yl)-L-cysteine S-oxide + AH2 + H(+) = ergothioneine + pyruvate + A + NH4(+) [RHEA:42688]
